# cGMP-PKG signaling pathway - Trichechus manatus latirostris (Florida manatee)
KEGG pathway tmu04022
Organism: Trichechus manatus latirostris (Florida manatee) (Eukaryotes > Animals > Mammals > other Eutheria)
Derived from the reference map by orthology, which does not show that the pathway is active here.
Class: Environmental Information Processing > Signal transduction

Interactions and regulation (reference wiring, genes placed by orthology):
- Key: -> activation, -| inhibition, => induced expression, =| repressed expression, --- binding, -+- dissociation, ..> indirect effect, -/- lost interaction, ... state change.
- AGTR1 group (AGTR1, EDNRA, EDNRB, ADRA1A, ADRA1B, ADRA1D, ADRA2A, ADRA2B) -> GNA11/101347192 [GNAQ]; GNA12/GNA13
- AGTR1 group -> TRPC6 (indirect effect)
- GNA11/101347192 [GNAQ] -> PLCB3 group (PLCB3, PLCB2, PLCB1, PLCB4)
- PLCB3 group -> D-myo-Inositol 1,4,5-trisphosphate
- D-myo-Inositol 1,4,5-trisphosphate -> ITPR1/ITPR2/ITPR3
- GNA12/GNA13 -> RHOA (indirect effect)
- RHOA -> ROCK2
- ROCK2 -| PPP1CA group (PPP1CA, PPP1CB, PPP1CC, PPP1R12A) (phosphorylation)
- PPP1CA group -| MYL9 (phosphorylation)
- PPP3CC group (PPP3CC, PPP3CB, PPP3CA, PPP3R1, PPP3R2) -> NFATC1 group (NFATC1, NFATC2, NFATC3, NFATC4) (dephosphorylation)
- NFATC1 group --- MEF2A group (MEF2A, MEF2B, MEF2C, MEF2D); the complex of GATA4 + SRF
- NFATC1 group => MYH7; NPPB; TRPC6
- Calcium cation -> CALM3 group (CALM3, CALML4, CALM2, CALM1, CALML6, 101358846 [CALM], 101359111 [CALM])
- NPPA -> NPR1
- NPR1 -> 3',5'-Cyclic GMP
- 3',5'-Cyclic GMP -> PRKG2; CNGA1/CNGB1; PDE2A
- 3',5'-Cyclic GMP -| PDE3A/PDE3B
- PRKG2 -> SLC8A3/SLC8A2/SLC8A1; ATP1A3 group (ATP1A3, ATP1A1, ATP1B4, ATP1B3, ATP1B2, ATP1B1, FXYD2, 101355408 [ATP1A], 101361490 [ATP1A]); ATP2B1 group (ATP2B1, ATP2B2, ATP2B4, ATP2B3)
- PRKG2 -> PRKCE (indirect effect)
- PRKG2 -> KCNMA1 group (KCNMA1, KCNMB1, KCNMB2, KCNMB3, KCNMB4); RGS2; GTF2I; IRAG1; PLN; CREB1 group (CREB1, ATF2, ATF4, CREB3L1, CREB3L4, CREB3L2, CREB3, CREB3L3, CREB5, ATF6B); BAD; VASP; RAF1; PPP1CA group (phosphorylation)
- PRKG2 -| TRPC6; CACNA1C group (CACNA1C, CACNA1D, CACNA1F, CACNA1S); PLCB3 group (phosphorylation)
- RGS2 -| GNA11/101347192 [GNAQ] (indirect effect)
- KCNMA1 group -| CACNA1C group
- IRAG1 -| ITPR1/ITPR2/ITPR3
- PLN --- ATP2A3/ATP2A2/ATP2A1
- PRKCE -> KCNJ8
- RAF1 -> MAP2K1/MAP2K2 (phosphorylation)
- MAP2K1/MAP2K2 -> MAPK3/MAPK1 (phosphorylation)
- NPPB -> NPR1
- NPPC -> NPR2
- NPR2 -> 3',5'-Cyclic GMP
- ADCY1 group (ADCY1, ADCY2, ADCY3, ADCY4, ADCY5, ADCY6, ADCY7, ADCY8, ADCY9) -> 3',5'-Cyclic AMP
- Hydrogen peroxide -> PRKCE (indirect effect)
- PRKCE -| VDAC1 group (VDAC1, VDAC2, VDAC3, SLC25A5, SLC25A31, SLC25A6, SLC25A4, PPIF)
- INS -> INSR
- INSR -> IRS1 group (IRS1, IRS2, IRS4, 101362072 [IRS3])
- IRS1 group -> PIK3CG/PIK3R5/101352786 [PIK3R5_6]
- PIK3CG/PIK3R5/101352786 [PIK3R5_6] -> AKT3/AKT2/AKT1
- AKT3/AKT2/AKT1 -> NOS3 (phosphorylation)
- NOS3 -> Nitric oxide
- Nitric oxide -> GUCY1A1 group (GUCY1A1, GUCY1A2, GUCY1B1, 101347250 [GUCY1B])
- GUCY1A1 group -> 3',5'-Cyclic GMP
- KNG1 -> BDKRB2
- BDKRB2 -> GNAI2/GNAI1/GNAI3
- GNAI2/GNAI1/GNAI3 -> PIK3CG/PIK3R5/101352786 [PIK3R5_6]
- Adenosine -> ADORA1/111821252 [ADORA3]
- ADORA1/111821252 [ADORA3] -> GNAI2/GNAI1/GNAI3
- OPRD1 -> GNAI2/GNAI1/GNAI3
- ADRB1/ADRB2/ADRB3 -> GNAI2/GNAI1/GNAI3
- GNAI2/GNAI1/GNAI3 -> NOS3

Genes:
- FXYD2 (111822243): sodium/potassium-transporting ATPase subunit gamma [K01538]
- ATP1A3 (101345071): sodium/potassium-transporting ATPase subunit alpha-3 [K01539; EC 7.2.2.13]
- 101355408: sodium/potassium-transporting ATPase subunit alpha-2 [K01539; EC 7.2.2.13]
- 101361490: LOW QUALITY PROTEIN: sodium/potassium-transporting ATPase subunit alpha-4 [K01539; EC 7.2.2.13]
- ATP1A1 (101361788): sodium/potassium-transporting ATPase subunit alpha-1 [K01539; EC 7.2.2.13]
- ATP1B4 (101343098): protein ATP1B4 isoform X3 [K01540]
- ATP1B3 (101343204): sodium/potassium-transporting ATPase subunit beta-3 [K01540]
- ATP1B2 (101352110): sodium/potassium-transporting ATPase subunit beta-2 [K01540]
- ATP1B1 (101358687): sodium/potassium-transporting ATPase subunit beta-1 isoform X1 [K01540]
- BAD (101352047): Bcl-2-antagonist of cell death [K02158]
- CALM3 (101346240): calmodulin-3 [K02183]
- CALML4 (101346473): calmodulin-like protein 4 [K02183]
- CALM2 (101347126): calmodulin-2 isoform X2 [K02183]
- CALM1 (101358487): calmodulin [K02183]
- 101358846: LOW QUALITY PROTEIN: calmodulin-like protein 3 [K02183]
- 101359111: calmodulin-like [K02183]
- CALML6 (101361121): LOW QUALITY PROTEIN: calmodulin-like protein 6 [K02183]
- GTF2I (101342343): transcription initiation factor TFII-I [K03121]
- KNG1 (101352995): kininogen [K03898]
- BDKRB2 (101347252): B2 bradykinin receptor [K03916]
- ADRA1A (101353836): alpha-1A adrenergic receptor isoform X1 [K04135]
- ADRA1B (101344094): alpha-1B adrenergic receptor [K04136]
- ADRA1D (101359042): alpha-1D adrenergic receptor [K04137]
- ADRA2A (101343943): alpha-2A adrenergic receptor [K04138]
- ADRA2B (101346183): alpha-2B adrenergic receptor [K04139]
- ADRB1 (101347074): beta-1 adrenergic receptor [K04141]
- ADRB2 (101343539): beta-2 adrenergic receptor [K04142]
- ADRB3 (101347777): beta-3 adrenergic receptor [K04143]
- AGTR1 (101346145): type-1 angiotensin II receptor [K04166]
- EDNRA (101350566): endothelin-1 receptor isoform X1 [K04197]
- EDNRB (101355579): endothelin receptor type B isoform X2 [K04198]
- OPRD1 (101354257): delta-type opioid receptor [K04213]
- ADORA1 (101358747): adenosine receptor A1 [K04265]
- 111821252: adenosine receptor A3-like [K04268]
- GNA12 (101351796): guanine nucleotide-binding protein subunit alpha-12 [K04346]
- PPP3CC (101347440): serine/threonine-protein phosphatase 2B catalytic subunit gamma isoform [K04348; EC 3.1.3.16]
- PPP3CB (101353424): serine/threonine-protein phosphatase 2B catalytic subunit beta isoform isoform X2 [K04348; EC 3.1.3.16]
- PPP3CA (101357894): serine/threonine-protein phosphatase 2B catalytic subunit alpha isoform isoform X1 [K04348; EC 3.1.3.16]
- RAF1 (101357840): RAF proto-oncogene serine/threonine-protein kinase [K04366; EC 2.7.11.1]
- MAP2K1 (101343332): mitogen-activated protein kinase kinase 1 [K04368; EC 2.7.12.2]
- MAP2K2 (101341078): mitogen-activated protein kinase kinase 2 [K04369; EC 2.7.12.2]
- MAPK3 (101340589): mitogen-activated protein kinase 1/3 [K04371; EC 2.7.11.24]
- MAPK1 (101358526): mitogen-activated protein kinase 1/3 [K04371; EC 2.7.11.24]
- ATF4 (101345357): cyclic AMP-dependent transcription factor ATF-4 [K04374]
- SRF (101358845): serum response factor isoform X1 [K04378]
- NFATC1 (101359059): nuclear factor of activated T-cells, cytoplasmic 1 isoform X1 [K04446]
- ATF2 (101359884): cyclic AMP-dependent transcription factor ATF-2 [K04450]
- MEF2C (101346475): myocyte-specific enhancer factor 2C isoform X1 [K04454]
- AKT3 (101350197): RAC serine/threonine-protein kinase [K04456; EC 2.7.11.1]
- AKT2 (101356099): RAC serine/threonine-protein kinase [K04456; EC 2.7.11.1]
- AKT1 (101360493): RAC serine/threonine-protein kinase [K04456; EC 2.7.11.1]
- RHOA (101356840): transforming protein RhoA [K04513]
- INS (101346705): insulin [K04526]
- INSR (101360415): insulin receptor [K04527; EC 2.7.10.1]
- GNAI2 (101341952): guanine nucleotide-binding protein G(i) subunit alpha-2 isoform X1 [K04630]
- GNAI1 (101343271): guanine nucleotide-binding protein G(i) subunit alpha-1 [K04630]
- GNAI3 (101346092): guanine nucleotide-binding protein G(k) subunit alpha [K04630]
- 101347192: guanine nucleotide-binding protein G(q) subunit alpha [K04634]
- GNA11 (101345890): guanine nucleotide-binding protein subunit alpha-11 [K04635]
- GNA13 (101346987): guanine nucleotide-binding protein subunit alpha-13 [K04639]
- CACNA1C (101360945): voltage-dependent L-type calcium channel subunit alpha-1C isoform X1 [K04850]
- CACNA1D (101357085): voltage-dependent L-type calcium channel subunit alpha-1D isoform X1 [K04851]
- CACNA1F (101340818): voltage-dependent L-type calcium channel subunit alpha-1F isoform X1 [K04853]
- CACNA1S (101343945): voltage-dependent L-type calcium channel subunit alpha-1S [K04857]
- KCNMA1 (101341595): calcium-activated potassium channel subunit alpha-1 isoform X1 [K04936]
- KCNMB1 (101357018): calcium-activated potassium channel subunit beta-1 [K04937]
- KCNMB2 (101347532): calcium-activated potassium channel subunit beta-2 [K04938]
- KCNMB3 (101346596): LOW QUALITY PROTEIN: calcium-activated potassium channel subunit beta-3 [K04939]
- KCNMB4 (101352404): calcium-activated potassium channel subunit beta-4 [K04941]
- CNGA1 (101354953): cGMP-gated cation channel alpha-1 [K04948]
- CNGB1 (101359256): cyclic nucleotide-gated cation channel beta-1 [K04952]
- ITPR1 (101346534): inositol 1,4,5-trisphosphate receptor type 1 [K04958]
- ITPR2 (101356404): inositol 1,4,5-trisphosphate receptor type 2 [K04959]
- ITPR3 (101354392): inositol 1,4,5-trisphosphate receptor type 3 [K04960]
- TRPC6 (101344157): short transient receptor potential channel 6 isoform X2 [K04969]
- KCNJ8 (101358460): ATP-sensitive inward rectifier potassium channel 8 [K05001]
- SLC8A3 (101341708): sodium\/calcium exchanger 3 isoform X1 [K05849]
- SLC8A2 (101341926): sodium\/calcium exchanger 2 isoform X2 [K05849]
- SLC8A1 (101356345): sodium\/calcium exchanger 1 isoform X1 [K05849]
- ATP2B1 (101345311): plasma membrane calcium-transporting ATPase 1 isoform X1 [K05850; EC 7.2.2.10]
- ATP2B2 (101353522): plasma membrane calcium-transporting ATPase 2 isoform X1 [K05850; EC 7.2.2.10]
- ATP2B4 (101356210): plasma membrane calcium-transporting ATPase 4 [K05850; EC 7.2.2.10]
- ATP2B3 (101359950): plasma membrane calcium-transporting ATPase 3 isoform X1 [K05850; EC 7.2.2.10]
- PLN (101347442): cardiac phospholamban [K05852]
- ATP2A3 (101353652): sarcoplasmic/endoplasmic reticulum calcium ATPase 3 isoform X2 [K05853; EC 7.2.2.10]
- ATP2A2 (101354431): sarcoplasmic/endoplasmic reticulum calcium ATPase 2 [K05853; EC 7.2.2.10]
- ATP2A1 (101358002): sarcoplasmic/endoplasmic reticulum calcium ATPase 1 isoform X1 [K05853; EC 7.2.2.10]
- PLCB3 (101344242): 1-phosphatidylinositol 4,5-bisphosphate phosphodiesterase beta-3 [K05858; EC 3.1.4.11]
- PLCB2 (101349967): 1-phosphatidylinositol 4,5-bisphosphate phosphodiesterase beta-2 isoform X1 [K05858; EC 3.1.4.11]
- PLCB1 (101352296): 1-phosphatidylinositol 4,5-bisphosphate phosphodiesterase beta-1 isoform X1 [K05858; EC 3.1.4.11]
- PLCB4 (101361375): 1-phosphatidylinositol 4,5-bisphosphate phosphodiesterase beta-4 [K05858; EC 3.1.4.11]
- VDAC1 (101351096): voltage-dependent anion-selective channel protein 1 [K05862]
- SLC25A5 (101341492): ADP/ATP translocase 2 [K05863]
- SLC25A31 (101350620): ADP/ATP translocase 4 [K05863]
- SLC25A6 (101351885): ADP/ATP translocase 3 [K05863]
- SLC25A4 (101354695): ADP/ATP translocase 1 [K05863]
- CREB1 (101356881): cyclic AMP-responsive element-binding protein 1 isoform X1 [K05870]
- PPP3R1 (101343394): calcineurin subunit B type 1 isoform X2 [K06268]
- PPP3R2 (101355330): calcineurin subunit B type 2 [K06268]
- PPP1CA (101344889): serine/threonine-protein phosphatase PP1-alpha catalytic subunit isoform X1 [K06269; EC 3.1.3.16]
- PPP1CB (101345455): serine/threonine-protein phosphatase PP1-beta catalytic subunit [K06269; EC 3.1.3.16]
- PPP1CC (101346316): serine/threonine-protein phosphatase PP1-gamma catalytic subunit [K06269; EC 3.1.3.16]
- PPP1R12A (101341352): protein phosphatase 1 regulatory subunit 12A [K06270]
- VASP (101341927): vasodilator-stimulated phosphoprotein [K06274]
- IRS2 (101345051): insulin receptor substrate 2 [K07187]
- ADCY1 (101354868): adenylate cyclase 1 [K08041; EC 4.6.1.1]
- ADCY2 (101360334): adenylate cyclase 2 [K08042; EC 4.6.1.1]
- ADCY3 (101349290): adenylate cyclase 3 [K08043; EC 4.6.1.1]
- ADCY4 (101350438): adenylate cyclase 4 [K08044; EC 4.6.1.1]
- ADCY5 (101346041): adenylate cyclase 5 [K08045; EC 4.6.1.1]
- ADCY6 (101349243): adenylate cyclase 6 [K08046; EC 4.6.1.1]
- ADCY7 (101341715): adenylate cyclase 7 [K08047; EC 4.6.1.1]
- ADCY8 (101350704): adenylate cyclase 8 [K08048; EC 4.6.1.1]
- ADCY9 (101344705): adenylate cyclase 9 [K08049; EC 4.6.1.1]
- CREB5 (101345798): cyclic AMP-responsive element-binding protein 5 isoform X1 [K09047]
- CREB3L1 (101344076): cyclic AMP-responsive element-binding protein 3-like protein 1 [K09048]
- CREB3L4 (101344337): cyclic AMP-responsive element-binding protein 3-like protein 4 [K09048]
- CREB3L2 (101349137): cyclic AMP-responsive element-binding protein 3-like protein 2 [K09048]
- CREB3 (101352607): cyclic AMP-responsive element-binding protein 3 [K09048]
- CREB3L3 (101355964): cyclic AMP-responsive element-binding protein 3-like protein 3 [K09048]
- ATF6B (101359783): cyclic AMP-dependent transcription factor ATF-6 beta [K09049]
- GATA4 (101340315): transcription factor GATA-4 isoform X2 [K09183]
- MEF2A (101353895): myocyte-specific enhancer factor 2A isoform X1 [K09260]
- MEF2B (101356907): myocyte-specific enhancer factor 2B [K09261]
- MEF2D (101342042): myocyte-specific enhancer factor 2D isoform X1 [K09262]
- PPIF (101361632): peptidyl-prolyl cis-trans isomerase F, mitochondrial [K09565; EC 5.2.1.8]
- GUCY1A1 (101357819): guanylate cyclase soluble subunit alpha-3 isoform X1 [K12318; EC 4.6.1.2]
- GUCY1A2 (101360343): guanylate cyclase soluble subunit alpha-2 [K12318; EC 4.6.1.2]
- GUCY1B1 (101344143): guanylate cyclase soluble subunit beta-1 [K12319; EC 4.6.1.2]
- 101347250: guanylate cyclase soluble subunit beta-2-like [K12319; EC 4.6.1.2]
- NPR1 (101346019): atrial natriuretic peptide receptor 1 [K12323; EC 4.6.1.2]
- NPR2 (101351573): atrial natriuretic peptide receptor 2 isoform X3 [K12324; EC 4.6.1.2]
- NPPA (101359460): natriuretic peptides A [K12334]
- NPPB (101359197): natriuretic peptides B [K12335]
- NPPC (101353976): natriuretic peptide C [K12336]
- IRAG1 (101350255): LOW QUALITY PROTEIN: protein MRVI1 [K12337]
- MYL9 (101346277): myosin regulatory light chain 9 [K12755]
- NOS3 (101356953): nitric oxide synthase, endothelial isoform X1 [K13242; EC 1.14.13.39]
- PDE3B (101355565): cGMP-inhibited 3',5'-cyclic phosphodiesterase B isoform X1 [K13296; EC 3.1.4.17]
- PDE5A (101346605): cGMP-specific 3',5'-cyclic phosphodiesterase isoform X5 [K13762; EC 3.1.4.35]
- VDAC2 (101346677): voltage-dependent anion-selective channel protein 2 [K15040]
- VDAC3 (101351954): voltage-dependent anion-selective channel protein 3 isoform X1 [K15041]
- IRS1 (101356151): insulin receptor substrate 1 [K16172]
- NFATC2 (101355751): nuclear factor of activated T-cells, cytoplasmic 2 isoform X2 [K17332]
- NFATC3 (101352434): nuclear factor of activated T-cells, cytoplasmic 3 isoform X1 [K17333]
- NFATC4 (101350695): nuclear factor of activated T-cells, cytoplasmic 4 isoform X1 [K17334]
- ROCK2 (101345959): Rho-associated protein kinase 2 [K17388; EC 2.7.11.39]
- 101362072: insulin receptor substrate 1-like [K17445]
- IRS4 (101350401): insulin receptor substrate 4 isoform X1 [K17446]
- MYH7 (101353289): myosin-7 [K17751]
- PRKCE (101349247): novel protein kinase C epsilon type [K18050; EC 2.7.11.13]
- RGS2 (101341671): regulator of G-protein signaling 2 [K18154]
- PDE2A (101352129): cGMP-dependent 3',5'-cyclic phosphodiesterase [K18283; EC 3.1.4.17]
- PDE3A (101356528): cGMP-inhibited 3',5'-cyclic phosphodiesterase A [K19021; EC 3.1.4.17]
- PRKG2 (101346076): cGMP-dependent protein kinase 2 isoform X1 [K19477; EC 2.7.11.12]
- PIK3CG (101354532): phosphatidylinositol 4,5-bisphosphate 3-kinase catalytic subunit gamma isoform isoform X1 [K21289; EC 2.7.1.153]
- PIK3R5 (101343689): phosphoinositide 3-kinase regulatory subunit 5 [K21290]
- 101352786: phosphoinositide 3-kinase regulatory subunit 6 [K21290]
